Dioxin degradation - Nocardiopsis dassonvillei
KEGG pathway nda00621
Organism: Nocardiopsis dassonvillei (Prokaryotes > Bacteria > Actinomycetota > Nocardiopsis)
Projected from a reference pathway through KEGG orthologs, so not all of it need apply to this organism.
Class: Metabolism > Xenobiotics biodegradation and metabolism

Dioxins and dioxin-like compounds, including PCDDs, PCDFs and PCBs, are persistent organic pollutants (POPs) that are resistant to environmental degradation. However, POPs can be degraded by certain microorganisms with acquisition of a novel set of enzymes, such as biphenyl degradation by Paraburkholderia xenovorans LB400 involving four novel enzymes encoded in operon-like structures. DDT, another POP, and carbazol are also known to be degraded in similar pathways.

## Reactions
* 4-Hydroxy-2-oxopentanoate => Pyruvate + Acetaldehyde. Acetaldehyde + Pyruvate <=> 4-Hydroxy-2-oxopentanoate (R00750, EC 4.1.3.39). Catalysed by 4-hydroxy 2-oxovalerate aldolase: Ndas_2258.
* 2-Hydroxymuconate <=> gamma-Oxalocrotonate (R03966, EC 5.3.2.6). Catalysed by 4-oxalocrotonate tautomerase: Ndas_1993.
